# Phytohormone action > signalling peptides > NCRP (non-cysteine-rich-peptide) category

Organism: Tripterygium wilfordii
Source: MapMan bin assignment (PLAZA 5.0)

Phytohormone action > signalling peptides > NCRP (non-cysteine-rich-peptide) category > PIP/PIPL-peptide activity (5):
TWI12G1195, TWI53G1149, TWI56G0321, TWI59G0548, TWI63G0935

Phytohormone action > signalling peptides > NCRP (non-cysteine-rich-peptide) category > CLE-peptide activity (8):
TWI12G0653, TWI14G0991, TWI36G1294, TWI36G1686, TWI56G0241, TWI74G0927, TWI75G1371, TWI79G0012

Phytohormone action > signalling peptides > NCRP (non-cysteine-rich-peptide) category > PNP-peptide activity (19):
TWI32G0133, TWI32G0298, TWI32G0399, TWI32G0876, TWI32G1063, TWI32G1139, TWI32G1246, TWI34G0053, TWI34G0196, TWI34G0370, TWI34G1050, TWI34G1912, TWI34G1963, TWI53G0779, TWI53G0846, TWI63G0327, TWI63G1447, TWI74G0649, TWI75G0918

Phytohormone action > signalling peptides > NCRP (non-cysteine-rich-peptide) category > phytosulfokine activity (12):
TWI14G1399, TWI23G1082, TWI38G2042, TWI59G0044, TWI59G0419, TWI74G0799, TWI74G0998, TWI74G1327, TWI75G0377, TWI77G0164, TWI77G0501, TWI79G1201

Phytohormone action > signalling peptides > NCRP (non-cysteine-rich-peptide) category > CEP-peptide activity (5):
TWI23G0129, TWI36G1158, TWI56G0101, TWI56G0211, TWI59G1417

Phytohormone action > signalling peptides > NCRP (non-cysteine-rich-peptide) category > CIF-peptide activity (7):
- TWI39G0990
- TWI15G0373
- TWI38G2399
- TWI79G1416
- TWI31G1476
- TWI56G0562
- TWI12G0116

Phytohormone action > signalling peptides > NCRP (non-cysteine-rich-peptide) category > IDL-peptide activity (5):
- TWI15G0213
- TWI38G2279
- TWI23G0307
- TWI38G1113
- TWI14G1097

Phytohormone action > signalling peptides > NCRP (non-cysteine-rich-peptide) category > DVL/ROT-peptide activity (10):
TWI12G0968, TWI14G1197, TWI31G0110, TWI31G0218, TWI56G0546, TWI60G1416, TWI74G0876, TWI79G1601, TWI79G1693, TWI81G0420

Phytohormone action > signalling peptides > NCRP (non-cysteine-rich-peptide) category > TDL-peptide activity (4):
- TWI14G0045
- TWI14G1223
- TWI23G0166
- TWI39G1282

Phytohormone action > signalling peptides > NCRP (non-cysteine-rich-peptide) category > GLV/RGF/CLEL-peptide activity (10):
TWI38G0578, TWI60G0465, TWI39G1109, TWI79G1579, TWI32G1294, TWI14G0326, TWI34G1013, TWI73G1297, TWI81G0126, TWI34G1167

Phytohormone action > signalling peptides > NCRP (non-cysteine-rich-peptide) category > CLE-TDIF-peptide activity (4):
- TWI14G1160
- TWI36G1499
- TWI38G1398
- TWI39G0899

Identifier: 11.10.1
Parent bin: Phytohormone action > signalling peptides
Child terms with annotated genes: Phytohormone action > signalling peptides > NCRP (non-cysteine-rich-peptide) category > PIP/PIPL-peptide activity (5); Phytohormone action > signalling peptides > NCRP (non-cysteine-rich-peptide) category > CLE-peptide activity (8); Phytohormone action > signalling peptides > NCRP (non-cysteine-rich-peptide) category > PNP-peptide activity (19); Phytohormone action > signalling peptides > NCRP (non-cysteine-rich-peptide) category > phytosulfokine activity (12); Phytohormone action > signalling peptides > NCRP (non-cysteine-rich-peptide) category > CEP-peptide activity (5); Phytohormone action > signalling peptides > NCRP (non-cysteine-rich-peptide) category > CIF-peptide activity (7); Phytohormone action > signalling peptides > NCRP (non-cysteine-rich-peptide) category > IDL-peptide activity (5); Phytohormone action > signalling peptides > NCRP (non-cysteine-rich-peptide) category > DVL/ROT-peptide activity (10); Phytohormone action > signalling peptides > NCRP (non-cysteine-rich-peptide) category > TDL-peptide activity (4); Phytohormone action > signalling peptides > NCRP (non-cysteine-rich-peptide) category > GLV/RGF/CLEL-peptide activity (10); Phytohormone action > signalling peptides > NCRP (non-cysteine-rich-peptide) category > CLE-TDIF-peptide activity (4)
